Tetrahydrofolate interconversion in Candidatus Bodocaedibacter vickermanii

Class: One-carbon metabolism. Proteins placed by automatic annotation (unreviewed entries).

Member: glycine hydroxymethyltransferase (EC 2.1.2.1); D-alanine 2-hydroxymethyltransferase (EC 2.1.2.7). Genes: glyA (CPBP_00711, A0A7L9RTT2)
  (6R)-5,10-methylene-5,6,7,8-tetrahydrofolate + glycine + H2O = (6S)-5,6,7,8-tetrahydrofolate + L-serine [RHEA:15481]
  (6R)-5,10-methylene-5,6,7,8-tetrahydrofolate + D-alanine + H2O = 2-methylserine + (6S)-5,6,7,8-tetrahydrofolate [RHEA:10064]
Member: methylenetetrahydrofolate dehydrogenase (NADP(+)) (EC 1.5.1.5); methenyltetrahydrofolate cyclohydrolase (EC 3.5.4.9). Genes: folD (CPBP_00195, A0A7L9RSA9)
  (6R)-5,10-methylene-5,6,7,8-tetrahydrofolate + NADP(+) = (6R)-5,10-methenyltetrahydrofolate + NADPH [RHEA:22812]
  (6R)-5,10-methenyltetrahydrofolate + H2O = (6R)-10-formyltetrahydrofolate + H(+) [RHEA:23700]
